N-acetylneuraminate degradation in Loigolactobacillus bifermentans DSM 20003

Class: Amino-sugar metabolism. Proteins placed by automatic annotation (unreviewed entries).

Sub-pathway: D-fructose 6-phosphate from N-acetylneuraminate
Step 3 of 5: N-acylglucosamine-6-phosphate 2-epimerase (EC 5.1.3.9). Genes: nanE (FC07_GL001561, A0A0R1HAK7)
  an N-acyl-D-glucosamine 6-phosphate = an N-acyl-D-mannosamine 6-phosphate [RHEA:23932]
Step 5 of 5: glucosamine-6-phosphate deaminase (EC 3.5.99.6). Genes: nagB (FC07_GL002096, A0A0R1GP74)
  alpha-D-glucosamine 6-phosphate + H2O = beta-D-fructose 6-phosphate + NH4(+) [RHEA:12172]
